Organism: Weissella halotolerans DSM 20190. Proteins placed by automatic annotation (unreviewed entries).

Sub-pathway: glycine from L-serine
Step 1 of 1: glycine hydroxymethyltransferase (EC 2.1.2.1). Genes: glyA (IV68_GL000623, A0A0R2FVL4)
  (6R)-5,10-methylene-5,6,7,8-tetrahydrofolate + glycine + H2O = (6S)-5,6,7,8-tetrahydrofolate + L-serine [RHEA:15481]

Pathway: glycine biosynthesis (amino-acid biosynthesis) in Weissella halotolerans DSM 20190.
